# Solute transport > carrier-mediated transport > MOP superfamily > MATE family > metabolite transporter (DTX)

Organism: Vanilla planifolia
Source: MapMan bin assignment (PLAZA 5.0)

Genes assigned to this bin (42):
HPP92_000147, HPP92_000148, HPP92_000149, HPP92_000832, HPP92_003041, HPP92_003042, HPP92_003043, HPP92_004884, HPP92_004886, HPP92_006097, HPP92_006667, HPP92_007264, HPP92_007270, HPP92_007688, HPP92_007720, HPP92_008717, HPP92_011931, HPP92_011951, HPP92_012403, HPP92_014124, HPP92_014575, HPP92_014584, HPP92_014718, HPP92_014783, HPP92_017227,
HPP92_017228, HPP92_017754, HPP92_018002, HPP92_020136, HPP92_020634, HPP92_020987, HPP92_021225, HPP92_022150, HPP92_022151, HPP92_022832, HPP92_022968, HPP92_024881, HPP92_025684, HPP92_026072, HPP92_026685, HPP92_028100, HPP92_028660

Identifier: 24.2.4.1.1
Parent bin: Solute transport > carrier-mediated transport > MOP superfamily > MATE family
